A KEGG organism pathway
Organism: Ammonifex degensii (Prokaryotes > Bacteria > Clostridia > Ammonifex)
The steps and any description are KEGG's general ones. This genome's genes are matched to them by orthology.

Reactions:
- Phosphatidate => CDP-diacylglycerol. CTP + Phosphatidate <=> Diphosphate + CDP-diacylglycerol (R01799, EC 2.7.7.41). Catalysed by phosphatidate cytidylyltransferase: Adeg_0584.
- sn-Glycerol 3-phosphate <=> Glycerone phosphate. sn-Glycerol 3-phosphate + NAD+ <=> Glycerone phosphate + NADH + H+ (R00842, EC 1.1.1.94). Catalysed by glycerol-3-phosphate dehydrogenase (NAD(P)+): Adeg_0622.
- 1-Acyl-sn-glycerol 3-phosphate => Phosphatidate. Phosphatidate + CoA <=> 1-Acyl-sn-glycerol 3-phosphate + Acyl-CoA (R02241, EC 2.3.1.51). Catalysed by 1-acyl-sn-glycerol-3-phosphate acyltransferase: Adeg_1147.
- sn-Glycerol 3-phosphate <=> Glycerone phosphate. sn-Glycerol 3-phosphate + NADP+ <=> Glycerone phosphate + NADPH + H+ (R00844, EC 1.1.1.94). Catalysed by glycerol-3-phosphate dehydrogenase (NAD(P)+): Adeg_0622.
- sn-Glycerol 3-phosphate => 1-Acyl-sn-glycerol 3-phosphate. Acyl phosphate + sn-Glycerol 3-phosphate <=> 1-Acyl-sn-glycerol 3-phosphate + Orthophosphate (R12241, EC 2.3.1.275). Catalysed by acyl phosphate:glycerol-3-phosphate acyltransferase: Adeg_1223.
- Phosphatidylglycerophosphate => Phosphatidylglycerol. Phosphatidylglycerophosphate + H2O <=> Phosphatidylglycerol + Orthophosphate (R02029, EC 3.1.3.27). Catalysed by phosphatidylglycerophosphatase: Adeg_0655.

This pathway is Glycerophospholipid metabolism - Ammonifex degensii.
KEGG pathway adg00564
Class: Metabolism > Lipid metabolism
